MapMan bin: 23 > 1 > 8 > 1
Species: Solanum tuberosum
Database: MapMan bin assignment (Mercator4 v7, UniTato)
Identifier: 23.1.8.1
Parent bin: Protein translocation > chloroplast > thylakoid tail-anchored protein insertion system

Genes assigned to this bin (3):
- Soltu.DM.11G023130
- Sotub04g017000
- Soltu.DM.04G017970
